Organism: Acinetobacter piscicola. Proteins placed by automatic annotation (unreviewed entries).

Sub-pathway: L-homoserine from L-aspartate
Step 1 of 3: aspartate kinase (EC 2.7.2.4). Genes: G0028_06620 (A0A4Q4H225)
  L-aspartate + ATP = 4-phospho-L-aspartate + ADP [RHEA:23776]
Step 2 of 3: aspartate-semialdehyde dehydrogenase (EC 1.2.1.11). Genes: asd (G0028_16550, A0A7S6VYR1)
  L-aspartate 4-semialdehyde + phosphate + NADP(+) = 4-phospho-L-aspartate + NADPH + H(+) [RHEA:24284]
Step 3 of 3: homoserine dehydrogenase (EC 1.1.1.3). Genes: G0028_01870 (A0A4Q4GY41)
  L-homoserine + NAD(+) = L-aspartate 4-semialdehyde + NADH + H(+) [RHEA:15757]

Sub-pathway: O-succinyl-L-homoserine from L-homoserine
Step 1 of 1: homoserine O-succinyltransferase (EC 2.3.1.46). Genes: metXS (G0028_16225, A0A4Q4H4W1)
  L-homoserine + succinyl-CoA = O-succinyl-L-homoserine + CoA [RHEA:22008]

Sub-pathway: L-homocysteine from O-succinyl-L-homoserine
Step 1 of 1. Genes: metZ (G0028_09385, A0A7S6VWA2)
  O-succinyl-L-homoserine + hydrogen sulfide = L-homocysteine + succinate [RHEA:27826]

Sub-pathway: L-methionine from L-homocysteine (MetH route)
Step 1 of 1: methionine synthase (EC 2.1.1.13). Genes: metH (G0028_05115, A0A7S7AGF1)
  (6S)-5-methyl-5,6,7,8-tetrahydrofolate + L-homocysteine = (6S)-5,6,7,8-tetrahydrofolate + L-methionine [RHEA:11172]

Pathway: L-methionine biosynthesis via de novo pathway (amino-acid biosynthesis) in Acinetobacter piscicola.
